Urea cycle in Aminivibrio pyruvatiphilus DSM 25964
Subsystem of AGORA2 Aminivibrio pyruvatiphilus DSM 25964, a genome-scale metabolic model of Aminivibrio pyruvatiphilus DSM 25964, version 2.01. It holds 5 reactions and 5 genes.

reaction | equation | compartment | EC | gene rule | PMID
Acetylornithine deacetylase, reversible | N(2)-acetyl-L-ornithine + H2O <=> Acetate + Ornithine | cytosol | 3.5.1.14, 3.5.1.16 | Aminivibrio_pyruvatiphilus_DSM_25964__.RAST.CDS.2146 | -
ornithine carbamoyltransferase | Carbamoyl phosphate + Ornithine <=> L-citrulline + H+ + phosphate | cytosol | 2.1.3.3 | Aminivibrio_pyruvatiphilus_DSM_25964__.RAST.CDS.2860 or Aminivibrio_pyruvatiphilus_DSM_25964__.RAST.CDS.2147 | -
N-acetyl-g-glutamyl-phosphate reductase | 2-acetamido-5-oxopentanoate + NADP+ + phosphate <=> N-acetyl-L-gamma-glutamyl phosphate(3-) + H+ + NADPH | cytosol | 1.2.1.38 | Aminivibrio_pyruvatiphilus_DSM_25964__.RAST.CDS.625 | -
L-Glutamate 5-Semialdehyde Dehydratase (Spontaneous) | L-Glutamate 5-semialdehyde => 1-Pyrroline-5-carboxylate + H2O + H+ | cytosol | - | - | -
Spermidine Synthase | S-Adenosylmethioninamine + Putrescine => 5-Methylthioadenosine + H+ + Spermidine | cytosol | 2.5.1.16 | Aminivibrio_pyruvatiphilus_DSM_25964__.RAST.CDS.1981 | -